Urea degradation in Saccharopolyspora rhizosphaerae

Class: Nitrogen metabolism. Proteins placed by automatic annotation (unreviewed entries).

Sub-pathway: CO(2) and NH(3) from urea (urease route)
Step 1 of 1: urease (EC 3.5.1.5). Genes: ureA (EIL87_08420, A0A3R8P7F7), ureC (EIL87_15000, A0A3R8VDK5), ureA (EIL87_14990, A0A426JQK1), ureC (EIL87_08415, A0A426JYM8)
  urea + 2 H2O + H(+) = hydrogencarbonate + 2 NH4(+) [RHEA:20557]
